Organism: Danaus chrysippus. Proteins placed by automatic annotation (unreviewed entries).

Other members. Genes: DCHRY22_LOCUS11841 (A0A8J2QXU8)

Pathway: phosphatidylcholine biosynthesis (phospholipid metabolism) in Danaus chrysippus.
